Pathway: D-Amino acid metabolism - Vagococcus luciliae
KEGG pathway vlc00470
Organism: Vagococcus luciliae (Prokaryotes > Bacteria > Bacilli > Vagococcus)
The steps and any description are KEGG's general ones. This genome's genes are matched to them by orthology.
Class: Metabolism > Metabolism of other amino acids

Reactions
L-Alanine <=> D-Alanine (R00401, EC 5.1.1.1). Catalysed by alanine racemase: alr1 (G314FT_07320), alr (G314FT_16580).
D-Alanine => D-Alanyl-D-alanine. ATP + 2 D-Alanine <=> ADP + Orthophosphate + D-Alanyl-D-alanine (R01150, EC 6.3.2.4). Catalysed by D-alanine-D-alanine ligase: ddl (G314FT_03540).
D-Alanine => O-D-Alanyl-poly(ribitol phosphate). ATP + D-Alanine + Poly(ribitol phosphate) <=> AMP + Diphosphate + O-D-Alanyl-poly(ribitol phosphate) (R02718, EC 6.1.1.13). Catalysed by D-alanine--poly(phosphoribitol) ligase subunit 1: dltA (G314FT_10250); D-alanine--poly(phosphoribitol) ligase subunit 2: dltC (G314FT_10270).
L-Aspartate <=> D-Aspartate (R00491, EC 5.1.1.13). Catalysed by aspartate racemase: G314FT_11710.
D-Glutamine => D-Glutamate. D-Glutamine + H2O <=> D-Glutamate + Ammonia (R01579, EC 3.5.1.2). Catalysed by glutaminase: glsA (G314FT_11610); phosphoribosylformylglycinamidine synthase subunit PurQ / glutaminase: purQ (G314FT_20160).
D-Glutamate => UDP-N-acetylmuramoyl-L-alanyl-D-glutamate. ATP + UDP-N-acetylmuramoyl-L-alanine + D-Glutamate <=> ADP + Orthophosphate + UDP-N-acetylmuramoyl-L-alanyl-D-glutamate (R02783, EC 6.3.2.9). Catalysed by UDP-N-acetylmuramoylalanine--D-glutamate ligase: murD (G314FT_00430).
L-Glutamate <=> D-Glutamate (R00260, EC 5.1.1.3). Catalysed by glutamate racemase: murI (G314FT_13640).
meso-2,6-Diaminoheptanedioate => L-Lysine. meso-2,6-Diaminoheptanedioate <=> L-Lysine + CO2 (R00451, EC 4.1.1.20). Catalysed by diaminopimelate decarboxylase: lysA (G314FT_07330).
